Gluconeogenesis in Allobranchiibius GilTou73

Genome GCF_021391335.1 (Actinomycetota); 2 of 6 orthologous groups present.

- PpsA, Phosphoenolpyruvate synthase/pyruvate phosphate dikinase (COG0574; EC 2.7.9.1;EC 2.7.9.2): LVQ62_RS07120 (WP_233766946.1, 791 aa)
- SuhB, Archaeal fructose-1,6-bisphosphatase (COG0483; EC 3.1.3.11): LVQ62_RS00750 (WP_233763735.1, 258 aa), LVQ62_RS10760 (WP_179481319.1, 278 aa), LVQ62_RS16540 (WP_233763237.1, 264 aa)
Not found in this genome: PckA (COG1866), PckG (COG1274), Fbp (COG0158), FbpC (COG3855)
